Root gravitropism

Organism: Beta vulgaris
Source: Plant Reactome R-BVU-9928372; GO: gravitropism (GO:0009630)

Inferred computationally, by protein orthology, from the curated rice pathway; names of forms and residue numbers follow that pathway's proteins.

Part of: Gravitropism under normal or artificial gravity environments
Child pathways:
- Starch biosynthesis
- Gravity sensing and statolith sedimentation
- Polar auxin transport
- Root angle formation: elongation and curvature response

Genes (sub-pathways included) (45): BVRB_013620, LOC104882826, LOC104883332, LOC104883661, LOC104883901, LOC104884458, LOC104887609, LOC104887645, LOC104888175, LOC104888235, LOC104889358, LOC104889614, LOC104890220, LOC104890306, LOC104891015, LOC104891696, LOC104891740, LOC104892228, LOC104892465, LOC104892495, LOC104892614, LOC104892615, LOC104892645, LOC104895042, LOC104895045, LOC104895046, LOC104896793, LOC104896820, LOC104898167, LOC104898194, LOC104898464, LOC104899994, LOC104900930, LOC104900993, LOC104901666, LOC104902979, LOC104903071, LOC104904329, LOC104905653, LOC104906215, LOC104906396, LOC104907047, LOC104907991, LOC104908377, LOC104908898
Oryza sativa Japonica Group genes: CPK13, CPK5, RBOHE, RBOHF